# DCAR_017331 targets

Organism: Daucus carota
Source: PlantRegMap
Method: promoter scan with the factor's binding motif, no further support

Genes with the motif in their promoter (338):
DCAR_000664, DCAR_000862, DCAR_000883, DCAR_000924, DCAR_001087, DCAR_001110, DCAR_001156, DCAR_001331, DCAR_001377, DCAR_001556, DCAR_001601, DCAR_001635, DCAR_001764, DCAR_002201, DCAR_002270, DCAR_002333, DCAR_002348, DCAR_002419, DCAR_002438, DCAR_002480, DCAR_002546, DCAR_002664, DCAR_002687, DCAR_002691, DCAR_002924,
DCAR_003117, DCAR_003127, DCAR_003128, DCAR_003361, DCAR_003369, DCAR_003411, DCAR_003458, DCAR_003498, DCAR_003626, DCAR_003780, DCAR_003950, DCAR_004107, DCAR_004169, DCAR_004311, DCAR_004504, DCAR_004580, DCAR_004710, DCAR_004830, DCAR_004939, DCAR_004980, DCAR_004987, DCAR_005174, DCAR_005345, DCAR_005571, DCAR_005649,
DCAR_005674, DCAR_005705, DCAR_005794, DCAR_005910, DCAR_005911, DCAR_006003, DCAR_006069, DCAR_006130, DCAR_006144, DCAR_006219, DCAR_006265, DCAR_006310, DCAR_006396, DCAR_006462, DCAR_006620, DCAR_006668, DCAR_006839, DCAR_006865, DCAR_006936, DCAR_006956, DCAR_007175, DCAR_007221, DCAR_007246, DCAR_007258, DCAR_007404,
DCAR_007454, DCAR_007560, DCAR_007609, DCAR_007647, DCAR_007731, DCAR_007909, DCAR_008205, DCAR_008328, DCAR_008468, DCAR_008494, DCAR_008636, DCAR_008872, DCAR_008881, DCAR_008888, DCAR_009017, DCAR_009082, DCAR_009330, DCAR_009527, DCAR_009537, DCAR_009562, DCAR_009566, DCAR_009584, DCAR_010093, DCAR_010213, DCAR_010402,
DCAR_010529, DCAR_010640, DCAR_010680, DCAR_010753, DCAR_010820, DCAR_010892, DCAR_010929, DCAR_011114, DCAR_011153, DCAR_011154, DCAR_011187, DCAR_011233, DCAR_011292, DCAR_011293, DCAR_011305, DCAR_011404, DCAR_011515, DCAR_011529, DCAR_011656, DCAR_011693, DCAR_011750, DCAR_011803, DCAR_011831, DCAR_011894, DCAR_011936,
DCAR_012065, DCAR_012321, DCAR_012355, DCAR_012425, DCAR_012461, DCAR_012470, DCAR_012588, DCAR_012643, DCAR_012712, DCAR_012713, DCAR_013231, DCAR_013260, DCAR_013316, DCAR_013321, DCAR_013346, DCAR_013583, DCAR_013660, DCAR_013782, DCAR_013912, DCAR_013959, DCAR_014007, DCAR_014135, DCAR_014205, DCAR_014230, DCAR_014248,
DCAR_014370, DCAR_014380, DCAR_014569, DCAR_014574, DCAR_014668, DCAR_014723, DCAR_014754, DCAR_014951, DCAR_014957, DCAR_015047, DCAR_015104, DCAR_015183, DCAR_015184, DCAR_015201, DCAR_015274, DCAR_015415, DCAR_015543, DCAR_015641, DCAR_015698, DCAR_015709, DCAR_015747, DCAR_015917, DCAR_015984, DCAR_015985, DCAR_016141,
DCAR_016169, DCAR_016345, DCAR_016435, DCAR_016439, DCAR_016440, DCAR_016442, DCAR_016463, DCAR_016627, DCAR_016684, DCAR_016783, DCAR_016784, DCAR_016826, DCAR_016933, DCAR_017012, DCAR_017032, DCAR_017036, DCAR_017064, DCAR_017207, DCAR_017229, DCAR_017239, DCAR_017240, DCAR_017241, DCAR_017331, DCAR_017492, DCAR_017504,
DCAR_017661, DCAR_017738, DCAR_017863, DCAR_018047, DCAR_018122, DCAR_018134, DCAR_018135, DCAR_018213, DCAR_018326, DCAR_018358, DCAR_018429, DCAR_018462, DCAR_018498, DCAR_018539, DCAR_018541, DCAR_018542, DCAR_018552, DCAR_018641, DCAR_018729, DCAR_018821, DCAR_018860, DCAR_018861, DCAR_019196, DCAR_019236, DCAR_019369,
DCAR_019432, DCAR_019607, DCAR_019746, DCAR_019762, DCAR_019770, DCAR_019798, DCAR_019806, DCAR_019820, DCAR_019826, DCAR_019935, DCAR_019979, DCAR_020349, DCAR_020566, DCAR_020637, DCAR_020826, DCAR_020957, DCAR_020966, DCAR_021084, DCAR_021102, DCAR_021261, DCAR_021358, DCAR_021471, DCAR_021508, DCAR_021527, DCAR_021635,
DCAR_021693, DCAR_021876, DCAR_022018, DCAR_022083, DCAR_022143, DCAR_022166, DCAR_022172, DCAR_022331, DCAR_022348, DCAR_022411, DCAR_022459, DCAR_022748, DCAR_023148, DCAR_023239, DCAR_023250, DCAR_023282, DCAR_023316, DCAR_023544, DCAR_023627, DCAR_023663, DCAR_023812, DCAR_023842, DCAR_023853, DCAR_024107, DCAR_024243,
DCAR_024599, DCAR_024781, DCAR_024839, DCAR_024925, DCAR_025080, DCAR_025131, DCAR_025160, DCAR_025205, DCAR_025355, DCAR_025371, DCAR_025564, DCAR_025752, DCAR_025899, DCAR_026012, DCAR_026157, DCAR_026273, DCAR_026289, DCAR_026292, DCAR_026516, DCAR_026578, DCAR_026667, DCAR_026794, DCAR_026955, DCAR_026986, DCAR_027650,
DCAR_027860, DCAR_027937, DCAR_028203, DCAR_028497, DCAR_028855, DCAR_028864, DCAR_028929, DCAR_028930, DCAR_028982, DCAR_028987, DCAR_028988, DCAR_029026, DCAR_029214, DCAR_029429, DCAR_029534, DCAR_029768, DCAR_030132, DCAR_030154, DCAR_030182, DCAR_030184, DCAR_030288, DCAR_030328, DCAR_030420, DCAR_030461, DCAR_030714,
DCAR_030735, DCAR_030932, DCAR_031067, DCAR_031106, DCAR_031185, DCAR_031204, DCAR_031328, DCAR_031487, DCAR_031773, DCAR_031806, DCAR_031863, DCAR_031992, DCAR_032458
